Organism: Vreelandella nanhaiensis. Proteins placed by automatic annotation (unreviewed entries).

Sub-pathway: L-kynurenine from L-tryptophan
Step 1 of 2: tryptophan 2,3-dioxygenase (EC 1.13.11.11). Genes: kynA (ELY38_09425, A0A3S0XW95)
  L-tryptophan + O2 = N-formyl-L-kynurenine [RHEA:24536]

Pathway: L-tryptophan degradation via kynurenine pathway (amino-acid degradation) in Vreelandella nanhaiensis.
